Reactions with no subsystem in Desulfovibrio litoralis DSM 11393
Subsystem of EMBL GEMs Desulfovibrio litoralis DSM 11393, a genome-scale metabolic model of Desulfovibrio litoralis DSM 11393. It holds 13 reactions and 11 genes.

reaction | equation | compartment | EC | gene rule | PMID
Alcohol dehydrogenase (ethanol, NADP) | Acetaldehyde + H+ + NADPH → Ethanol + NADP+ | cytosol | 1.1.1.71 | WP_072695399.1 | -
Alcohol dehydrogenase (propanol) | NAD+ + 1-Propanol ⇌ H+ + NADH + Propanal | cytosol | 1.1.1.202 | WP_072696933.1 | -
Arsenate reductase (thioredoxin) | Arsenate + Reduced thioredoxin → Arsenite + H2O + Oxidized thioredoxin | cytosol | 1.20.4.4 | WP_072696022.1 | -
NAD(P)H-flavin oxidoreductase | Reduced FMN + NADP+ → FMN + H+ + NADPH | cytosol | 1.5.1.39 | WP_072696374.1 | -
IMP cyclohydrolase | 5-Formamido-1-(5-phospho-D-ribosyl)imidazole-4-carboxamide → H2O + IMP | cytosol | 3.5.4.10 | WP_072697580.1 | -
Acetohydroxy acid isomeroreductase | (S)-2-Acetolactate + H+ + NADPH → (R)-2,3-Dihydroxy-3-methylbutanoate + NADP+ | cytosol | 1.1.1.86 | WP_072695910.1 | -
KDOCT | CTP + 3-Deoxy-D-manno-2-octulosonate → CMP-3-deoxy-D-manno-octulosonate + Diphosphate | cytosol | 2.7.7.38 | WP_084650689.1 | -
Phosphoglycerate mutase | 3-Phospho-D-glycerate ⇌ D-Glycerate 2-phosphate | cytosol | 5.4.2.12 | WP_084650663.1 | -
SCYSSL | 2 Reduced glutathione + S-Sulfo-L-cysteine ⇌ L-Cysteine + Oxidized glutathione + H+ + Sulfite | cytosol | - | - | -
Biomass reaction | 0.000215957 10-Formyltetrahydrofolate + 0.497466 L-Alanine + 0.000215957 S-Adenosyl-L-methionine + 0.286451 L-Arginine + 0.233442 L-Asparagine + 0.233442 L-Aspartate + 52.4155 ATP + 0.00504062 Calcium + 0.00504062 Chloride + 0.000557809 CoA + 9.68419e-05 Co2+ + 0.129292 CTP + 0.000686609 Cu2+ + 0.0886878 L-Cysteine + 0.0253397 DATP + 0.0261638 DCTP + 0.0261638 DGTP + 0.0253397 DTTP + 0.000215957 FAD + 0.00650293 Fe2+ + 0.00756142 Fe3+ + 0.254849 L-Glutamine + 0.254849 L-Glutamate + 0.59329 Glycine + 0.208303 GTP + 47.0666 H2O + 0.0917461 L-Histidine + 0.281354 L-Isoleucine + 0.189029 Potassium + 0.436303 L-Leucine + 0.332324 L-Lysine + 0.148832 L-Methionine + 0.00840103 Magnesium + 0.000215957 5,10-Methylenetetrahydrofolate + 0.000669178 Mn2+ + 9.68419e-05 Menaquinol 8 + 0.00177318 NAD+ + 0.000432883 NADP+ + 0.179414 L-Phenylalanine + 0.214074 L-Proline + 0.000215957 Pyridoxal 5'-phosphate + 0.000215957 Riboflavin + 0.208977 L-Serine + 0.004201 Sulfate + 0.000215957 5,6,7,8-Tetrahydrofolate + 0.000215957 Thiamine diphosphate + 0.245675 L-Threonine + 0.0550478 L-Tryptophan + 0.133541 L-Tyrosine + 0.0968419 Undecaprenyl-diphospho-N-acetylmuramoyl-(N-acetylglucosamine)-L-ala-D-glu-meso-2,6-diaminopimeloyl-D-ala-D-ala + 0.139553 UTP + 0.409798 L-Valine + 0.000330231 Zinc → 52.2462 ADP + 52.2462 H+ + 52.242 Phosphate + 0.749462 Diphosphate | cytosol | - | - | -
Acetaldehyde:ferredoxin oxidoreductase | Acetaldehyde + H2O + Ferredoxin (oxidized form 4:2) → Acetate + 3 H+ + Ferredoxin (reduced form 4:2) | cytosol | - | WP_072695840.1 | -
Ferredoxin : nadp reductase | H+ + NADH + 2 NADP+ + Ferredoxin (reduced form 4:2) → NAD+ + 2 NADPH + Ferredoxin (oxidized form 4:2) | cytosol | - | WP_072696444.1 | -
Pyruvate synthase | CoA + Pyruvate + Ferredoxin (oxidized form 4:2) ⇌ Acetyl-CoA + CO2 + H+ + Ferredoxin (reduced form 4:2) | cytosol | - | WP_072695411.1 | -

Genes: WP_072695399.1, WP_072696933.1, WP_072695840.1, WP_072696022.1, WP_072696374.1, WP_072696444.1, WP_072697580.1, WP_072695910.1, WP_084650689.1, WP_084650663.1, WP_072695411.1